Pathway: Lysine biosynthesis - Candidatus Nitrospira allomarina
KEGG pathway nall00300
Organism: Candidatus Nitrospira allomarina (Prokaryotes > Bacteria > Nitrospirota > Nitrospira)
Projected from a reference pathway through KEGG orthologs, so not all of it need apply to this organism.
Class: Metabolism > Amino acid metabolism

## Lysine biosynthesis, DAP aminotransferase pathway, aspartate => lysine (module M00527, complete in this genome)
1) L-Aspartate => 4-Phospho-L-aspartate. ATP + L-Aspartate <=> ADP + 4-Phospho-L-aspartate (R00480, EC 2.7.2.4). Catalysed by aspartate kinase: PP769_01190.
2) 4-Phospho-L-aspartate => L-Aspartate 4-semialdehyde. L-Aspartate 4-semialdehyde + Orthophosphate + NADP+ <=> 4-Phospho-L-aspartate + NADPH + H+ (R02291, EC 1.2.1.11). Catalysed by aspartate-semialdehyde dehydrogenase: PP769_08945.
3) L-Aspartate 4-semialdehyde => (2S,4S)-4-Hydroxy-2,3,4,5-tetrahydrodipicolinate. L-Aspartate 4-semialdehyde + Pyruvate <=> (2S,4S)-4-Hydroxy-2,3,4,5-tetrahydrodipicolinate + H2O (R10147, EC 4.3.3.7). Catalysed by 4-hydroxy-tetrahydrodipicolinate synthase: dapA (PP769_03665).
4) (2S,4S)-4-Hydroxy-2,3,4,5-tetrahydrodipicolinate => 2,3,4,5-Tetrahydrodipicolinate. 2,3,4,5-Tetrahydrodipicolinate + NAD+ + H2O <=> (2S,4S)-4-Hydroxy-2,3,4,5-tetrahydrodipicolinate + NADH + H+ (R04198, EC 1.17.1.8). Catalysed by 4-hydroxy-tetrahydrodipicolinate reductase: dapB (PP769_03670). Alternatively: 2,3,4,5-Tetrahydrodipicolinate + NADP+ + H2O <=> (2S,4S)-4-Hydroxy-2,3,4,5-tetrahydrodipicolinate + NADPH + H+ (R04199, EC 1.17.1.8). Catalysed by 4-hydroxy-tetrahydrodipicolinate reductase: dapB.
5) 2,3,4,5-Tetrahydrodipicolinate <=> LL-2,6-Diaminoheptanedioate. LL-2,6-Diaminoheptanedioate + 2-Oxoglutarate <=> 2,3,4,5-Tetrahydrodipicolinate + L-Glutamate + H2O (R07613, EC 2.6.1.83). Catalysed by LL-diaminopimelate aminotransferase: PP769_01725.
6) LL-2,6-Diaminoheptanedioate <=> meso-2,6-Diaminoheptanedioate (R02735, EC 5.1.1.7). Catalysed by diaminopimelate epimerase: dapF (PP769_17500).
7) meso-2,6-Diaminoheptanedioate => L-Lysine. meso-2,6-Diaminoheptanedioate <=> L-Lysine + CO2 (R00451, EC 4.1.1.20). Catalysed by diaminopimelate decarboxylase: lysA (PP769_03660).

## Further reactions
- N-Succinyl-2-L-amino-6-oxoheptanedioate <=> N-Succinyl-LL-2,6-diaminoheptanedioate. N-Succinyl-LL-2,6-diaminoheptanedioate + 2-Oxoglutarate <=> N-Succinyl-2-L-amino-6-oxoheptanedioate + L-Glutamate (R04475, EC 2.6.1.17). Catalysed by acetylornithine/N-succinyldiaminopimelate aminotransferase: PP769_03635.
- meso-2,6-Diaminoheptanedioate => UDP-N-acetylmuramoyl-L-alanyl-gamma-D-glutamyl-meso-2,6-diaminopimelate. ATP + UDP-N-acetylmuramoyl-L-alanyl-D-glutamate + meso-2,6-Diaminoheptanedioate <=> ADP + Orthophosphate + UDP-N-acetylmuramoyl-L-alanyl-gamma-D-glutamyl-meso-2,6-diaminopimelate (R02788, EC 6.3.2.13). Catalysed by UDP-N-acetylmuramoyl-L-alanyl-D-glutamate--2,6-diaminopimelate ligase: PP769_06435.
- UDP-N-acetylmuramoyl-L-alanyl-gamma-D-glutamyl-meso-2,6-diaminopimelate => UDP-N-acetylmuramoyl-L-alanyl-D-glutamyl-6-carboxy-L-lysyl-D-alanyl-D-alanine. ATP + UDP-N-acetylmuramoyl-L-alanyl-gamma-D-glutamyl-meso-2,6-diaminopimelate + D-Alanyl-D-alanine <=> ADP + Orthophosphate + UDP-N-acetylmuramoyl-L-alanyl-D-glutamyl-6-carboxy-L-lysyl-D-alanyl-D-alanine (R04617, EC 6.3.2.10). Catalysed by UDP-N-acetylmuramoyl-tripeptide--D-alanyl-D-alanine ligase: PP769_06440.
- L-Homoserine <=> L-Aspartate 4-semialdehyde. L-Homoserine + NAD+ <=> L-Aspartate 4-semialdehyde + NADH + H+ (R01773, EC 1.1.1.3). Catalysed by homoserine dehydrogenase: PP769_01205.
- L-Homoserine <=> L-Aspartate 4-semialdehyde. L-Homoserine + NADP+ <=> L-Aspartate 4-semialdehyde + NADPH + H+ (R01775, EC 1.1.1.3). Catalysed by homoserine dehydrogenase: PP769_01205.

## Modules complete in this genome
- Lysine biosynthesis, DAP aminotransferase pathway, aspartate => lysine (M00527)
